Cell cycle organisation > mitosis and meiosis > metaphase to anaphase transition > Anaphase-Promoting Complex/Cyclosome (APC/C)-dependent ubiquitination > APC/C E3 ubiquitin protein ligase complex > arc lamp subcomplex
Malus domestica, MapMan bin assignment (PLAZA 5.0)

Identifier: 13.3.3.1.1.2
Parent bin: Cell cycle organisation > mitosis and meiosis > metaphase to anaphase transition > Anaphase-Promoting Complex/Cyclosome (APC/C)-dependent ubiquitination > APC/C E3 ubiquitin protein ligase complex
Child terms with annotated genes: Cell cycle organisation > mitosis and meiosis > metaphase to anaphase transition > Anaphase-Promoting Complex/Cyclosome (APC/C)-dependent ubiquitination > APC/C E3 ubiquitin protein ligase complex > arc lamp subcomplex > component APC3 (2); Cell cycle organisation > mitosis and meiosis > metaphase to anaphase transition > Anaphase-Promoting Complex/Cyclosome (APC/C)-dependent ubiquitination > APC/C E3 ubiquitin protein ligase complex > arc lamp subcomplex > component APC6 (3); Cell cycle organisation > mitosis and meiosis > metaphase to anaphase transition > Anaphase-Promoting Complex/Cyclosome (APC/C)-dependent ubiquitination > APC/C E3 ubiquitin protein ligase complex > arc lamp subcomplex > component APC7 (2); Cell cycle organisation > mitosis and meiosis > metaphase to anaphase transition > Anaphase-Promoting Complex/Cyclosome (APC/C)-dependent ubiquitination > APC/C E3 ubiquitin protein ligase complex > arc lamp subcomplex > component APC8 (4)

Cell cycle organisation > mitosis and meiosis > metaphase to anaphase transition > Anaphase-Promoting Complex/Cyclosome (APC/C)-dependent ubiquitination > APC/C E3 ubiquitin protein ligase complex > arc lamp subcomplex > component APC3 (2):
MD02G1061000, MD15G1194500

Cell cycle organisation > mitosis and meiosis > metaphase to anaphase transition > Anaphase-Promoting Complex/Cyclosome (APC/C)-dependent ubiquitination > APC/C E3 ubiquitin protein ligase complex > arc lamp subcomplex > component APC6 (3):
MD00G1077100 MD03G1275700 MD11G1264600

Cell cycle organisation > mitosis and meiosis > metaphase to anaphase transition > Anaphase-Promoting Complex/Cyclosome (APC/C)-dependent ubiquitination > APC/C E3 ubiquitin protein ligase complex > arc lamp subcomplex > component APC7 (2):
MD16G1173300, MD13G1171800

Cell cycle organisation > mitosis and meiosis > metaphase to anaphase transition > Anaphase-Promoting Complex/Cyclosome (APC/C)-dependent ubiquitination > APC/C E3 ubiquitin protein ligase complex > arc lamp subcomplex > component APC8 (4):
- MD17G1271900
- MD06G1182000
- MD14G1188000
- MD13G1029000
